# Lysine degradation - Streptococcus macedonicus
KEGG pathway smn00310
Organism: Streptococcus macedonicus (Prokaryotes > Bacteria > Bacilli > Streptococcus)
Derived from the reference map by orthology, which does not show that the pathway is active here.
Class: Metabolism > Amino acid metabolism

Reactions
- 5-Oxopentanoate <=> Glutarate. 5-Oxopentanoate + NAD+ + H2O <=> Glutarate + NADH + H+ (R02401, EC 1.2.1.20). Catalysed by succinate-semialdehyde dehydrogenase / glutarate-semialdehyde dehydrogenase: ssdA (SMA_0829).
- Enzyme N6-(dihydrolipoyl)lysine => Enzyme N6-(lipoyl)lysine. Enzyme N6-(dihydrolipoyl)lysine + NAD+ <=> Enzyme N6-(lipoyl)lysine + NADH + H+ (R07618, EC 1.8.1.4). Catalysed by dihydrolipoyl dehydrogenase: lpdA (SMA_0799).
